A KEGG organism pathway
Organism: Brachyspira hampsonii (Prokaryotes > Bacteria > Spirochaetota > Brachyspira)
Genes are placed on KEGG's reference pathway by orthology. The organism may not use every step.

## Reaction sequence 1
1) Pantothenate => D-4'-Phosphopantothenate. ATP + Pantothenate <=> ADP + D-4'-Phosphopantothenate (R03018, EC 2.7.1.33). Catalysed by type III pantothenate kinase: BHAMNSH16_09540.
2) D-4'-Phosphopantothenate => (R)-4'-Phosphopantothenoyl-L-cysteine. CTP + D-4'-Phosphopantothenate + L-Cysteine <=> CMP + Diphosphate + (R)-4'-Phosphopantothenoyl-L-cysteine (R04231, EC 6.3.2.5). Catalysed by phosphopantothenoylcysteine decarboxylase / phosphopantothenate---cysteine ligase: BHAMNSH16_09445.
3) (R)-4'-Phosphopantothenoyl-L-cysteine => Pantetheine 4'-phosphate. (R)-4'-Phosphopantothenoyl-L-cysteine <=> Pantetheine 4'-phosphate + CO2 (R03269, EC 4.1.1.36). Catalysed by phosphopantothenoylcysteine decarboxylase / phosphopantothenate---cysteine ligase: BHAMNSH16_09445.
4) Pantetheine 4'-phosphate <=> Dephospho-CoA. ATP + Pantetheine 4'-phosphate <=> Diphosphate + Dephospho-CoA (R03035, EC 2.7.7.3). Catalysed by pantetheine-phosphate adenylyltransferase: BHAMNSH16_10435.
5) Dephospho-CoA => CoA. ATP + Dephospho-CoA <=> ADP + CoA (R00130, EC 2.7.1.24). Catalysed by dephospho-CoA kinase: BHAMNSH16_02780.

## Further reactions
- L-Aspartate => beta-Alanine. L-Aspartate <=> beta-Alanine + CO2 (R00489, EC 4.1.1.11). Catalysed by aspartate 1-decarboxylase: BHAMNSH16_11235.
- (R)-Pantoate + beta-Alanine => Pantothenate. ATP + (R)-Pantoate + beta-Alanine <=> AMP + Diphosphate + Pantothenate (R02473, EC 6.3.2.1). Catalysed by pantoate--beta-alanine ligase: BHAMNSH16_05175.
- 3-Aminopropanal => beta-Alanine. 3-Aminopropanal + NAD+ + H2O <=> beta-Alanine + NADH + H+ (R00904, EC 1.2.1.3). Catalysed by aldehyde dehydrogenase (NAD+): BHAMNSH16_00475.
- Pantetheine 4'-phosphate <=> Dephospho-CoA. Dephospho-CoA + H2O <=> Pantetheine 4'-phosphate + AMP (R03036, EC 3.6.1.9). Catalysed by nucleoside triphosphate diphosphatase: BHAMNSH16_04435.
- CoA + Apo-[acyl-carrier protein] => Acyl-carrier protein + Adenosine 3',5'-bisphosphate. CoA + Apo-[acyl-carrier protein] <=> Adenosine 3',5'-bisphosphate + Acyl-carrier protein (R01625, EC 2.7.8.-). Catalysed by 4'-phosphopantetheinyl transferase: BHAMNSH16_10445.
- Pyruvate => (S)-2-Acetolactate. (S)-2-Acetolactate + CO2 <=> 2 Pyruvate (R00226, EC 2.2.1.6). Catalysed by acetolactate synthase I/II/III large subunit: BHAMNSH16_03295; acetolactate synthase I/III small subunit: BHAMNSH16_03290.
- (S)-2-Acetolactate => (R)-2,3-Dihydroxy-3-methylbutanoate. (R)-2,3-Dihydroxy-3-methylbutanoate + NADP+ <=> (S)-2-Acetolactate + NADPH + H+ (R04439, EC 1.1.1.86). Catalysed by ketol-acid reductoisomerase: BHAMNSH16_03285.
- (R)-2,3-Dihydroxy-3-methylbutanoate => 3-Methyl-2-oxobutanoic acid. (R)-2,3-Dihydroxy-3-methylbutanoate <=> 3-Methyl-2-oxobutanoic acid + H2O (R04441, EC 4.2.1.9). Catalysed by dihydroxy-acid dehydratase: BHAMNSH16_01450.
- 5,6-Dihydrouracil => 3-Ureidopropionate. 5,6-Dihydrouracil + H2O <=> 3-Ureidopropionate (R02269, EC 3.5.2.2). Catalysed by dihydropyrimidinase: BHAMNSH16_12450.
- Pantetheine => Pantetheine 4'-phosphate. ATP + Pantetheine <=> ADP + Pantetheine 4'-phosphate (R02971, EC 2.7.1.33). Catalysed by type III pantothenate kinase: BHAMNSH16_09540.
- N-((R)-Pantothenoyl)-L-cysteine => (R)-4'-Phosphopantothenoyl-L-cysteine. ATP + N-((R)-Pantothenoyl)-L-cysteine <=> ADP + (R)-4'-Phosphopantothenoyl-L-cysteine (R04391, EC 2.7.1.33). Catalysed by type III pantothenate kinase: BHAMNSH16_09540.

This pathway is Pantothenate and CoA biosynthesis - Brachyspira hampsonii.
KEGG pathway bhp00770
Class: Metabolism > Metabolism of cofactors and vitamins

## Modules complete in this genome
- Coenzyme A biosynthesis, pantothenate => CoA (M00120)
